Glycine biosynthesis in Nonomuraea phyllanthi

Class: Amino-acid biosynthesis. Proteins placed by automatic annotation (unreviewed entries).

Sub-pathway: glycine from L-serine
Step 1 of 1: glycine hydroxymethyltransferase (EC 2.1.2.1). Genes: glyA (FH608_026660, A0A5C4W6Q6), glyA (FH608_001460, A0A5C4WX91)
  (6R)-5,10-methylene-5,6,7,8-tetrahydrofolate + glycine + H2O = (6S)-5,6,7,8-tetrahydrofolate + L-serine [RHEA:15481]
